Staphyloxanthin biosynthesis in Chitinophaga parva

Class: Carotenoid biosynthesis. Proteins placed by automatic annotation (unreviewed entries).

Other members. Genes: DCC81_21135 (A0A2T7BCW7)
